Pathway: Cyanoamino acid metabolism - Thermothelomyces thermophilus
KEGG pathway mtm00460
Organism: Thermothelomyces thermophilus (Eukaryotes > Fungi > Ascomycetes > Sordariomycetes)
Derived from the reference map by orthology, which does not show that the pathway is active here.
Class: Metabolism > Metabolism of other amino acids

[Reactions]
  alpha-Aminopropiononitrile => Alanine. alpha-Aminopropiononitrile + 2 H2O <=> Alanine + Ammonia (R03542, EC 3.5.5.1). Catalysed by nitrilase: MYCTH_2312902.
  gamma-Amino-gamma-cyanobutanoate => Glutamate. gamma-Amino-gamma-cyanobutanoate + 2 H2O <=> Glutamate + Ammonia (R01887, EC 3.5.5.1). Catalysed by nitrilase: MYCTH_2312902.
  L-Asparagine => L-Aspartate. L-Asparagine + H2O <=> L-Aspartate + Ammonia (R00485, EC 3.5.1.1). Catalysed by L-asparaginase: MYCTH_2306173.
  3-Cyano-L-alanine => gamma-Glutamyl-beta-cyanoalanine. 3-Cyano-L-alanine + L-Glutamate <=> gamma-Glutamyl-beta-cyanoalanine + H2O (R03970, EC 2.3.2.2). Catalysed by gamma-glutamyltranspeptidase / glutathione hydrolase: MYCTH_57572, MYCTH_2302336.
  3-Aminopropiononitrile => gamma-Glutamyl-beta-aminopropiononitrile. 3-Aminopropiononitrile + L-Glutamate <=> gamma-Glutamyl-beta-aminopropiononitrile + H2O (R03971, EC 2.3.2.2). Catalysed by gamma-glutamyltranspeptidase / glutathione hydrolase: MYCTH_57572, MYCTH_2302336.
  Dhurrin => (S)-4-Hydroxymandelonitrile. Dhurrin + H2O <=> (S)-4-Hydroxymandelonitrile + beta-D-Glucose (R10035, EC 3.2.1.21). Catalysed by beta-glucosidase: MYCTH_115968; beta-glucosidase: MYCTH_62925, MYCTH_58882, MYCTH_38200, MYCTH_2302509, MYCTH_80304, MYCTH_66804, MYCTH_2059579.
  Glycine <=> L-Serine. 5,10-Methylenetetrahydrofolate + Glycine + H2O <=> Tetrahydrofolate + L-Serine (R00945, EC 2.1.2.1). Catalysed by glycine hydroxymethyltransferase: MYCTH_2067613, MYCTH_2307642.
  Prunasin => Mandelonitrile. Prunasin + H2O <=> Mandelonitrile + D-Glucose (R02558, EC 3.2.1.21). Catalysed by beta-glucosidase: MYCTH_115968; beta-glucosidase: MYCTH_62925, MYCTH_58882, MYCTH_38200, MYCTH_2302509, MYCTH_80304, MYCTH_66804, MYCTH_2059579.
  Amygdalin => Prunasin. Prunasin + D-Glucose <=> Amygdalin + H2O (R02985, EC 3.2.1.21). Catalysed by beta-glucosidase: MYCTH_115968; beta-glucosidase: MYCTH_62925, MYCTH_58882, MYCTH_38200, MYCTH_2302509, MYCTH_80304, MYCTH_66804, MYCTH_2059579.
  Lotaustralin => (2R)-2-Hydroxy-2-methylbutanenitrile. Lotaustralin + H2O <=> (2R)-2-Hydroxy-2-methylbutanenitrile + beta-D-Glucose (R10039, EC 3.2.1.21). Catalysed by beta-glucosidase: MYCTH_115968; beta-glucosidase: MYCTH_62925, MYCTH_58882, MYCTH_38200, MYCTH_2302509, MYCTH_80304, MYCTH_66804, MYCTH_2059579.
  Linamarin => Acetone cyanohydrin. Linamarin + H2O <=> Acetone cyanohydrin + beta-D-Glucose (R10040, EC 3.2.1.21). Catalysed by beta-glucosidase: MYCTH_115968; beta-glucosidase: MYCTH_62925, MYCTH_58882, MYCTH_38200, MYCTH_2302509, MYCTH_80304, MYCTH_66804, MYCTH_2059579.
